Glycine biosynthesis in Rhodoferax aquaticus

Class: Amino-acid biosynthesis. Proteins placed by automatic annotation (unreviewed entries).

Sub-pathway: glycine from L-serine
Step 1 of 1: glycine hydroxymethyltransferase (EC 2.1.2.1). Genes: glyA (EXZ61_08720, A0A515ENK7), glyA (EXZ61_17735, A0A515ET64)
  (6R)-5,10-methylene-5,6,7,8-tetrahydrofolate + glycine + H2O = (6S)-5,6,7,8-tetrahydrofolate + L-serine [RHEA:15481]
